Pathway: ABC transporters - Pleionea litopenaei
KEGG pathway plei02010
Organism: Pleionea litopenaei (Prokaryotes > Bacteria > other Gammaproteobacteria > Pleionea)
Genes are placed on KEGG's reference pathway by orthology. The organism may not use every step.
Class: Environmental Information Processing > Membrane transport

The ATP-binding cassette (ABC) transporters form one of the largest known protein families, and are widespread in bacteria, archaea, and eukaryotes. They couple ATP hydrolysis to active transport of a wide variety of substrates such as ions, sugars, lipids, sterols, peptides, proteins, and drugs. The structure of a prokaryotic ABC transporter usually consists of three components; typically two integral membrane proteins each having six transmembrane segments, two peripheral proteins that bind and hydrolyze ATP, and a periplasmic (or lipoprotein) substrate-binding protein. Many of the genes for the three components form operons as in fact observed in many bacterial and archaeal genomes. On the other hand, in a typical eukaryotic ABC transporter, the membrane spanning protein and the ATP-binding protein are fused, forming a multi-domain protein with the membrane-spanning domain (MSD) and the nucleotide-binding domain (NBD).

Interactions and regulation (reference wiring, genes placed by orthology)
* Key: -> activation, -| inhibition, => induced expression, =| repressed expression, --- binding, -+- dissociation, ..> indirect effect, -/- lost interaction, ... state change.
* Orthophosphate is linked to the complex of pstB + pstA + Q9312_08280 [pstC] + Q9312_01115 [pstS]/Q9312_08250 [pstS] (relation type not given)
* Sodium cation is linked to the complex of Q9312_06445 [natA] + Q9312_06440 [natB] (relation type not given)
* Molybdate is linked to the complex of Q9312_16185 [modC] + modB + modA (relation type not given)
* Lipoprotein is linked to the complex of lolD + Q9312_03825 [lolC_E_F] (relation type not given)
* Lipopolysaccharide is linked to the complex of lptB + lptG + lptF (relation type not given)
* Heme is linked to the complex of ccmA + ccmB + Q9312_04380 [ccmC] (relation type not given)
* L-Valine/L-Leucine/L-Isoleucine is linked to Q9312_17415 [livK] (relation type not given)
* Dipeptide/Heme/5-Aminolevulinate is linked to the complex of Q9312_06545 [dppF] + Q9312_06540 [dppD] + Q9312_06535 [dppC] + Q9312_06530 [dppB] + Q9312_06525 [dppA] (relation type not given)
* Phospholipid is linked to the complex of Q9312_15795 [mlaF] + Q9312_15800 [mlaE] + Q9312_04025 [mlaC]/Q9312_04030 [mlaC]/Q9312_18865 [mlaC] + mlaD (relation type not given)
* Vitamin B12 is linked to Q9312_12690 [btuF] (relation type not given)

Genes
* modA (Q9312_16175): molybdate ABC transporter substrate-binding protein [K02020]
* modB (Q9312_16180): molybdate ABC transporter permease subunit [K02018]
* Q9312_16185: ATP-binding cassette domain-containing protein [K02017; EC 7.3.2.5]
* Q9312_04025: ABC transporter substrate-binding protein [K07323]
* Q9312_04030: ABC transporter substrate-binding protein [K07323]
* Q9312_18865: ABC transporter substrate-binding protein [K07323]
* mlaD (Q9312_15805): outer membrane lipid asymmetry maintenance protein MlaD [K02067]
* Q9312_15800: ABC transporter permease [K02066]
* Q9312_15795: ABC transporter ATP-binding protein [K02065]
* Q9312_01115: substrate-binding domain-containing protein [K02040]
* Q9312_08250: phosphate ABC transporter substrate-binding protein PstS family protein [K02040]
* Q9312_08280: ABC transporter permease subunit [K02037]
* pstA (Q9312_08275): phosphate ABC transporter permease PstA [K02038]
* pstB (Q9312_08270): phosphate ABC transporter ATP-binding protein PstB [K02036; EC 7.3.2.1]
* Q9312_17415: ABC transporter substrate-binding protein [K01999]
* Q9312_06525: ABC transporter substrate-binding protein [K12368]
* Q9312_06530: ABC transporter permease [K12369]
* Q9312_06535: ABC transporter permease subunit [K12370]
* Q9312_06540: ABC transporter ATP-binding protein [K12371]
* Q9312_06545: dipeptide ABC transporter ATP-binding protein [K12372]
* Q9312_12690: cobalamin-binding protein [K06858]
* Q9312_06440: ABC transporter permease [K09696]
* Q9312_06445: ATP-binding cassette domain-containing protein [K09697; EC 7.2.2.4]
* Q9312_03825: lipoprotein-releasing ABC transporter permease subunit [K09808]
* lolD (Q9312_03820): lipoprotein-releasing ABC transporter ATP-binding protein LolD [K09810; EC 7.6.2.-]
* ccmD (Q9312_04375): heme exporter protein CcmD [K02196]
* Q9312_04380: heme ABC transporter permease [K02195]
* ccmB (Q9312_04385): heme exporter protein CcmB [K02194]
* ccmA (Q9312_04390): cytochrome c biogenesis heme-transporting ATPase CcmA [K02193; EC 7.6.2.5]
* lptF (Q9312_05795): LPS export ABC transporter permease LptF [K07091]
* lptG (Q9312_05790): LPS export ABC transporter permease LptG [K11720]
* lptB (Q9312_18065): LPS export ABC transporter ATP-binding protein [K06861; EC 7.5.2.5]
* ftsX (Q9312_12225): permease-like cell division protein FtsX [K09811]
* ftsE (Q9312_12220): cell division ATP-binding protein FtsE [K09812]
* msbA (Q9312_03795): lipid [K11085; EC 7.5.2.6]
* Q9312_09455: peptidase domain-containing ABC transporter [K13409]
* Q9312_12550: peptidase domain-containing ABC transporter [K13409]
* Q9312_10935: ABC transporter ATP-binding protein/permease [K24821]
* Q9312_12205: ABC transporter ATP-binding protein [K18893]
* Q9312_08490: ATP-binding cassette domain-containing protein [K16012]
* Q9312_08485: ATP-binding cassette domain-containing protein [K16013]
* Q9312_19115: cyclic peptide export ABC transporter [K06160]

Compounds on the reference map, across all species
Orthophosphate; L-Glutamate; D-Glucose; Heme; Manganese; Glycine; Zinc cation; L-Alanine; L-Lysine; L-Aspartate; Glutathione; Sulfate; L-Arginine; L-Glutamine; L-Serine; Copper; L-Ornithine; L-Phenylalanine; Urea; Nitrite; Sucrose; sn-Glycerol 3-phosphate; D-Fructose; Oligopeptide; Dipeptide; Choline; Glycerol; Biotin; D-Ribose; L-Leucine; Putrescine; L-Histidine; myo-Inositol; N-Acetyl-D-glucosamine; L-Proline; L-Amino acid; D-Mannose; Cobalt ion; D-Xylose; L-Valine; Cellobiose; L-Threonine; Maltose; Adenosine; Lactose; Nitrate; Taurine; Riboflavin; L-Arabinose; HCO3-; Nickel; Inosine; Uridine; Spermidine; Thiosulfate; Deoxyguanosine; D-Galacturonate; Lipopolysaccharide; Thiamine; Xylitol; Guanosine; Mannitol; L-Isoleucine; 5-Aminolevulinate; Pectate; Cytidine; Carnitine; L-Cystine; Raffinose; Erythritol; Deoxyuridine; Deoxyadenosine; Betaine; D-Sorbitol; D-Methionine; Phospholipid; Deoxycytidine; Choline sulfate; Cyclomaltodextrin; alpha,alpha-Trehalose; Orthophosphoric monoester; Hydroxyproline; Inositol 1-phosphate; 4-Trimethylammoniobutanoate; 4-Amino-5-hydroxymethyl-2-methylpyrimidine; Sodium cation; Cyanate; D-Allose; Phthalate; Xylobiose; Bacitracin; Chitobiose; Nopaline; D-Rhamnose; Xanthosine; Lipoprotein; Maltotriose; Maltodextrin; Oleandomycin; Isomaltotriose; Digalacturonate; 2-Aminoethylphosphonate; Galactose oligosaccharide; Methyl beta-D-galactoside; (E)-4-(Trimethylammonio)but-2-enoate; Octopine; Ciprofloxacin; Melibiose; Deoxyinosine; Vitamin B12; Fe(III)hydroxamate; Fe(III)dicitrate; Fe-enterobactin; Molybdate; Norfloxacin; Capsular polysaccharide; Lipo-oligosaccharide; Teichoic acid; Hemine; Sparfloxacin; Moxifloxacin; Polymyxin B; Colistin sulfate; Fe2+; Fe3+; Alkanesulfonate; Coelichelin; AI-2; Mannopine; Nickel(2+); N-Formyl-4-amino-5-aminomethyl-2-methylpyrimidine; alpha-1,5-L-Arabinobiose; alpha-1,5-L-Arabinotriose; alpha-1,5-L-Arabinotetraose; Aldotetraouronic acid; Tungstate; D-Galactofuranose; S-Methyl-L-cysteine; Maltotetraose
